AGORA2 Terrisporobacter glycolicus ERR2221120: Biotin metabolism
Organism: Terrisporobacter glycolicus ERR2221120
3 reactions and 7 genes.

reaction | equation | compartment | EC | gene rule | PMID
BTNCLi: biotin-carboxyl-carrier-protein:carbon-dioxide ligase (ADP-forming) | Holocarboxylase (biotin covalent bound to Lys residue of apoC) + ATP + Bicarbonate => ADP + Carboxybiotin-carboxyl-carrier protein + H+ + phosphate | cytosol | - | (ERR2221120.contigs.RAST.CDS.2242 or ERR2221120.contigs.RAST.CDS.3359) and unknown gene and ERR2221120.contigs.RAST.CDS.294 and (ERR2221120.contigs.RAST.CDS.2240 or ERR2221120.contigs.RAST.CDS.3360) | -
DBTS: dethiobiotin synthase | ATP + CO2 + 7,8-Diaminononanoate => ADP + Dethiobiotin + 3 H+ + phosphate | cytosol | 6.3.3.3 | ERR2221120.contigs.RAST.CDS.1273 | -
BTS4: Biotin synthase | S-Adenosyl-L-methionine + Dethiobiotin + Sulfur => Biotin + 5-Deoxyadenosine + H+ + L-methionine | cytosol | 2.8.1.6 | ERR2221120.contigs.RAST.CDS.1274 | -

Genes: ERR2221120.contigs.RAST.CDS.2242, ERR2221120.contigs.RAST.CDS.3359, ERR2221120.contigs.RAST.CDS.294, ERR2221120.contigs.RAST.CDS.2240, ERR2221120.contigs.RAST.CDS.3360, ERR2221120.contigs.RAST.CDS.1274, ERR2221120.contigs.RAST.CDS.1273